Tricarboxylic acid cycle in Qiania dongpingensis

Class: Carbohydrate metabolism. Proteins placed by automatic annotation (unreviewed entries).

Sub-pathway: isocitrate from oxaloacetate
Step 1 of 2: citrate synthase (unknown stereospecificity) (EC 2.3.3.16); citrate (Si)-synthase (EC 2.3.3.1). Genes: H9Q78_13525 (A0A7G9G3Q1)
  oxaloacetate + acetyl-CoA + H2O = citrate + CoA + H(+) [RHEA:16845]

Not placed at a step:
Other members. Genes: H9Q78_07935 (A0A7G9G0U1), sucD (H9Q78_02280, A0A7G9G5D4)
